Phytohormone action > signalling peptides > CRP (cysteine-rich-peptide) category > RALF/RALFL-peptide activity
Durio zibethinus, MapMan bin assignment (PLAZA 5.0)

Identifier: 11.10.2.4
Parent bin: Phytohormone action > signalling peptides > CRP (cysteine-rich-peptide) category
Child terms with annotated genes: Phytohormone action > signalling peptides > CRP (cysteine-rich-peptide) category > RALF/RALFL-peptide activity > RALF/RALFL-precursor polypeptide (26); Phytohormone action > signalling peptides > CRP (cysteine-rich-peptide) category > RALF/RALFL-peptide activity > RALF-peptide receptor (CrRLK1L) (49); Phytohormone action > signalling peptides > CRP (cysteine-rich-peptide) category > RALF/RALFL-peptide activity > receptor CrRLK1L chaperone (LLG) (8)

Phytohormone action > signalling peptides > CRP (cysteine-rich-peptide) category > RALF/RALFL-peptide activity > RALF/RALFL-precursor polypeptide (26):
- Duzib116G0051
- Duzib133G0092
- Duzib187G0281
- Duzib177G0542
- Duzib212G0565
- Duzib192G0789
- Duzib268G1841
- Duzib248G0509
- Duzib138G0384
- Duzib052G0676
- Duzib212G0446
- Duzib109G0002
- Duzib268G0459
- Duzib109G0001
- Duzib128G0017
- Duzib052G0337
- Duzib211G0580
- Duzib138G0285
- Duzib147G1343
- Duzib212G0760
- Duzib151G0391
- Duzib151G0798
- Duzib151G0725
- Duzib132G0963
- Duzib160G0756
- Duzib235G0068

Phytohormone action > signalling peptides > CRP (cysteine-rich-peptide) category > RALF/RALFL-peptide activity > RALF-peptide receptor (CrRLK1L) (49):
Duzib052G1090 Duzib213G0697 Duzib147G0517 Duzib168G2321 Duzib150G1140 Duzib114G0771 Duzib264G0168 Duzib138G1447 Duzib138G0511 Duzib268G1432 Duzib138G1768 Duzib268G1278 Duzib132G0309 Duzib248G1502 Duzib268G1637 Duzib151G0354 Duzib114G0627 Duzib268G0707 Duzib177G0849 Duzib251G0657 Duzib239G0003 Duzib068G1122 Duzib138G1517 Duzib264G0822 Duzib138G1347
Duzib187G0637 Duzib106G1536 Duzib084G0034 Duzib138G0948 Duzib235G1394 Duzib251G0792 Duzib084G1175 Duzib177G0579 Duzib248G0881 Duzib211G0182 Duzib138G0778 Duzib138G1834 Duzib128G0869 Duzib138G0873 Duzib170G0334 Duzib211G0147 Duzib211G0498 Duzib138G0607 Duzib138G0877 Duzib276G0002 Duzib138G1505 Duzib151G0486 Duzib147G1058 Duzib151G0025

Phytohormone action > signalling peptides > CRP (cysteine-rich-peptide) category > RALF/RALFL-peptide activity > receptor CrRLK1L chaperone (LLG) (8):
- Duzib052G1221
- Duzib106G1628
- Duzib052G0325
- Duzib170G0225
- Duzib128G0463
- Duzib213G0811
- Duzib132G0463
- Duzib268G1018
